Organism: Eutrema salsugineum
Source: PlantRegMap
Method: promoter scan with the factor's binding motif, no further support

Genes with the motif in their promoter (128):
Thhalv10027200m.g, Thhalv10002722m.g, Thhalv10027865m.g, Thhalv10028696m.g, Thhalv10003716m.g, Thhalv10023706m.g, Thhalv10010331m.g, Thhalv10011893m.g, Thhalv10020718m.g, Thhalv10012021m.g, Thhalv10019995m.g, Thhalv10011021m.g, Thhalv10022590m.g, Thhalv10022503m.g, Thhalv10012601m.g, Thhalv10021380m.g, Thhalv10015092m.g, Thhalv10014629m.g, Thhalv10025868m.g, Thhalv10025752m.g, Thhalv10008476m.g, Thhalv10010336m.g, Thhalv10025217m.g, Thhalv10014584m.g, Thhalv10012993m.g,
Thhalv10017465m.g, Thhalv10023487m.g, Thhalv10012391m.g, Thhalv10014577m.g, Thhalv10006656m.g, Thhalv10007495m.g, Thhalv10018403m.g, Thhalv10027753m.g, Thhalv10024346m.g, Thhalv10020781m.g, Thhalv10023293m.g, Thhalv10006167m.g, Thhalv10018571m.g, Thhalv10005870m.g, Thhalv10011335m.g, Thhalv10002201m.g, Thhalv10017419m.g, Thhalv10013847m.g, Thhalv10012129m.g, Thhalv10017402m.g, Thhalv10001227m.g, Thhalv10013211m.g, Thhalv10009967m.g, Thhalv10020050m.g, Thhalv10028299m.g,
Thhalv10010364m.g, Thhalv10011436m.g, Thhalv10020476m.g, Thhalv10011984m.g, Thhalv10009170m.g, Thhalv10010940m.g, Thhalv10000127m.g, Thhalv10011711m.g, Thhalv10008824m.g, Thhalv10005417m.g, Thhalv10010937m.g, Thhalv10011103m.g, Thhalv10009695m.g, Thhalv10026577m.g, Thhalv10019555m.g, Thhalv10019813m.g, Thhalv10029190m.g, Thhalv10015510m.g, Thhalv10001773m.g, Thhalv10005486m.g, Thhalv10016606m.g, Thhalv10004850m.g, Thhalv10028192m.g, Thhalv10029194m.g, Thhalv10026611m.g,
Thhalv10011187m.g, Thhalv10027304m.g, Thhalv10002705m.g, Thhalv10008855m.g, Thhalv10004113m.g, Thhalv10006001m.g, Thhalv10016954m.g, Thhalv10006682m.g, Thhalv10022606m.g, Thhalv10018143m.g, Thhalv10005242m.g, Thhalv10009228m.g, Thhalv10005976m.g, Thhalv10017776m.g, Thhalv10001690m.g, Thhalv10005866m.g, Thhalv10006864m.g, Thhalv10020307m.g, Thhalv10025714m.g, Thhalv10024025m.g, Thhalv10022409m.g, Thhalv10013140m.g, Thhalv10004474m.g, Thhalv10026768m.g, Thhalv10011599m.g,
Thhalv10019634m.g, Thhalv10014236m.g, Thhalv10026801m.g, Thhalv10027946m.g, Thhalv10016980m.g, Thhalv10027248m.g, Thhalv10004879m.g, Thhalv10027211m.g, Thhalv10023014m.g, Thhalv10006348m.g, Thhalv10017815m.g, Thhalv10012874m.g, Thhalv10011776m.g, Thhalv10005102m.g, Thhalv10019349m.g, Thhalv10021762m.g, Thhalv10008857m.g, Thhalv10019420m.g, Thhalv10025247m.g, Thhalv10005168m.g, Thhalv10023876m.g, Thhalv10029378m.g, Thhalv10029521m.g, Thhalv10025267m.g, Thhalv10000072m.g,
Thhalv10013672m.g, Thhalv10017398m.g, Thhalv10012827m.g

Regulon: Thhalv10008597m.g targets
